Chromatin organisation > DNA methylation > ROS1-mediated DNA demethylation > regulatory factor (MEM1)
Vaccinium macrocarpon, MapMan bin assignment (PLAZA 5.0)

Identifier: 12.5.3.3
Parent bin: Chromatin organisation > DNA methylation > ROS1-mediated DNA demethylation

Genes assigned to this bin (1):
- vmacro17687
